Organism: Allomesorhizobium camelthorni. Proteins placed by automatic annotation (unreviewed entries).

Other members. Genes: lspA (G6N73_32720, A0A6G4WMX7)

Pathway: lipoprotein biosynthesis (signal peptide cleavage) (protein modification) in Allomesorhizobium camelthorni.
